A KEGG organism pathway
Organism: Dipodomys ordii (Ord's kangaroo rat) (Eukaryotes > Animals > Mammals > Rodents)
Genes are placed on KEGG's reference pathway by orthology. The organism may not use every step.

Genes
Cdc34 (105990490): ubiquitin-conjugating enzyme E2 R1 [K02207; EC 2.3.2.23]
Ube2r2 (105993406): ubiquitin-conjugating enzyme E2 R2 isoform X1 [K02207; EC 2.3.2.23]
Uba52 (105994768): ubiquitin-60S ribosomal protein L40 [K02927]
Rps27a (105986879): ubiquitin-40S ribosomal protein S27a [K02977]
105987275: S-phase kinase-associated protein 1-like [K03094]
Skp1 (105996787): S-phase kinase-associated protein 1 [K03094]
Traf6 (105988129): TNF receptor-associated factor 6 isoform X1 [K03175; EC 2.3.2.27]
Uba1 (106000311): ubiquitin-like modifier-activating enzyme 1 [K03178; EC 6.2.1.45]
Cul1 (105989577): cullin-1 [K03347]
Anapc1 (105988170): anaphase-promoting complex subunit 1 [K03348]
Anapc2 (105995658): anaphase-promoting complex subunit 2 [K03349]
Cdc27 (105998541): cell division cycle protein 27 homolog isoform X1 [K03350]
Anapc4 (105980312): anaphase-promoting complex subunit 4 isoform X1 [K03351]
105980558: LOW QUALITY PROTEIN: anaphase-promoting complex subunit 4-like [K03351]
106002768: LOW QUALITY PROTEIN: anaphase-promoting complex subunit 4-like [K03351]
Anapc5 (105990669): anaphase-promoting complex subunit 5 isoform X1 [K03352]
Cdc16 (105990475): cell division cycle protein 16 homolog [K03353]
Anapc7 (105990639): anaphase-promoting complex subunit 7 [K03354]
Cdc23 (105988726): cell division cycle protein 23 homolog [K03355]
Anapc10 (105995688): anaphase-promoting complex subunit 10 [K03357]
Anapc11 (105998426): anaphase-promoting complex subunit 11 [K03358]
Cdc26 (105996164): anaphase-promoting complex subunit CDC26 [K03359]
Btrc (105986593): F-box/WD repeat-containing protein 1A [K03362]
Fbxw11 (105994975): F-box/WD repeat-containing protein 11 isoform X1 [K03362]
Cdc20 (105986069): cell division cycle protein 20 homolog [K03363]
Fzr1 (105990232): fizzy-related protein homolog [K03364]
Rbx1 (105992090): E3 ubiquitin-protein ligase RBX1 [K03868; EC 2.3.2.32]
Cul3 (105981100): cullin-3 isoform X1 [K03869]
Cul2 (105980388): cullin-2 [K03870]
Vhl (105981299): von Hippel-Lindau disease tumor suppressor [K03871]
Eloc (105994807): transcription elongation factor B polypeptide 1 [K03872]
Elob (105982033): transcription elongation factor B polypeptide 2 [K03873]
Skp2 (105987402): S-phase kinase-associated protein 2 isoform X1 [K03875]
Map3k1 (105987286): mitogen-activated protein kinase kinase kinase 1 [K04416; EC 2.7.11.25]
Siah1 (105994443): E3 ubiquitin-protein ligase SIAH1 isoform X1 [K04506; EC 2.3.2.27]
Ube2l3 (105997233): ubiquitin-conjugating enzyme E2 L3 [K04552; EC 2.3.2.23]
Ube2l6 (105995377): ubiquitin/ISG15-conjugating enzyme E2 L6 [K04553; EC 2.3.2.23]
Ube2j2 (105984080): ubiquitin-conjugating enzyme E2 J2 [K04554; EC 2.3.2.23]
Ube2g2 (105998255): ubiquitin-conjugating enzyme E2 G2 [K04555; EC 2.3.2.23]
Prkn (105991798): E3 ubiquitin-protein ligase parkin [K04556; EC 2.3.2.31]
Ube2k (105980288): ubiquitin-conjugating enzyme E2 K isoform X1 [K04649; EC 2.3.2.23]
Smurf1 (105990891): E3 ubiquitin-protein ligase SMURF1 [K04678; EC 2.3.2.26]
Smurf2 (106001491): E3 ubiquitin-protein ligase SMURF2 [K04678; EC 2.3.2.26]
Socs3 (106003265): suppressor of cytokine signaling 3 [K04696]
Pias1 (105982482): E3 SUMO-protein ligase PIAS1 [K04706; EC 2.3.2.-]
Cbl (105980619): E3 ubiquitin-protein ligase CBL [K04707; EC 2.3.2.27]
Xiap (105986903): E3 ubiquitin-protein ligase XIAP isoform X1 [K04725; EC 2.3.2.27]
Wwp2 (105983115): NEDD4-like E3 ubiquitin-protein ligase WWP2 [K05630; EC 2.3.2.26]
Itch (105981497): E3 ubiquitin-protein ligase Itchy homolog [K05632; EC 2.3.2.26]
Wwp1 (105982819): NEDD4-like E3 ubiquitin-protein ligase WWP1 isoform X1 [K05633; EC 2.3.2.26]
105989874: LOW QUALITY PROTEIN: NEDD4-like E3 ubiquitin-protein ligase WWP1 [K05633; EC 2.3.2.26]
Mdm2 (105990389): E3 ubiquitin-protein ligase Mdm2 [K06643; EC 2.3.2.27]
105980138: LOW QUALITY PROTEIN: uncharacterized protein LOC105980138 [K06688; EC 2.3.2.23]
105984799: ubiquitin-conjugating enzyme E2 C-like isoform X1 [K06688; EC 2.3.2.23]
106002216: ubiquitin-conjugating enzyme E2 C [K06688; EC 2.3.2.23]
Ube2d1 (105986346): ubiquitin-conjugating enzyme E2 D1 [K06689; EC 2.3.2.23]
Ube2d3 (105991198): ubiquitin-conjugating enzyme E2 D3 [K06689; EC 2.3.2.23]
105992140: ubiquitin-conjugating enzyme E2 D4-like [K06689; EC 2.3.2.23]
105992811: ubiquitin-conjugating enzyme E2 D2 [K06689; EC 2.3.2.23]
Ube2d4 (105998281): ubiquitin-conjugating enzyme E2 D4 isoform X1 [K06689; EC 2.3.2.23]
Rhobtb1 (105986357): rho-related BTB domain-containing protein 1 [K07868]
Rhobtb2 (105999414): rho-related BTB domain-containing protein 2 isoform X1 [K07868]
Mid1 (105997673): E3 ubiquitin-protein ligase Midline-1 isoform X1 [K08285; EC 2.3.2.27]
Ubb (105997570): polyubiquitin-B [K08770]
Stub1 (106002948): E3 ubiquitin-protein ligase CHIP [K09561; EC 2.3.2.27]
Pml (105982530): protein PML isoform X1 [K10054; EC 2.3.2.-]
Fbxo2 (105998462): F-box only protein 2 [K10099]
Ddb2 (105996079): DNA damage-binding protein 2 isoform X1 [K10140]
Cop1 (105985267): E3 ubiquitin-protein ligase RFWD2 [K10143; EC 2.3.2.27]
Rchy1 (105988578): RING finger and CHY zinc finger domain-containing protein 1 isoform X1 [K10144; EC 2.3.2.27]
Fbxw7 (105995874): F-box/WD repeat-containing protein 7 isoform X1 [K10260]
Fbxw8 (105984126): F-box/WD repeat-containing protein 8 [K10264]
Fbxo4 (105987299): F-box only protein 4 [K10291]
Klhl13 (105988295): kelch-like protein 13 isoform X1 [K10447]
Klhl9 (105989028): kelch-like protein 9 [K10447]
Keap1 (105999069): kelch-like ECH-associated protein 1 [K10456]
Ercc8 (105992416): DNA excision repair protein ERCC-8 [K10570]
Det1 (105982263): DET1 homolog [K10571]
Ube2a (105988219): ubiquitin-conjugating enzyme E2 A [K10573; EC 2.3.2.23]
Ube2b (105996768): ubiquitin-conjugating enzyme E2 B [K10574; EC 2.3.2.23]
Ube2g1 (105983319): ubiquitin-conjugating enzyme E2 G1 [K10575; EC 2.3.2.23]
Ube2h (106001318): ubiquitin-conjugating enzyme E2 H [K10576; EC 2.3.2.23]
Ube2i (105981964): SUMO-conjugating enzyme UBC9 [K10577]
Ube2j1 (105985980): ubiquitin-conjugating enzyme E2 J1 isoform X1 [K10578; EC 2.3.2.23]
Ube2m (105994232): NEDD8-conjugating enzyme Ubc12 [K10579; EC 2.3.2.34]
Ube2n (105989208): ubiquitin-conjugating enzyme E2 N [K10580; EC 2.3.2.23]
105989347: ubiquitin-conjugating enzyme E2 N-like [K10580; EC 2.3.2.23]
Ube2o (106001306): E2/E3 hybrid ubiquitin-protein ligase UBE2O [K10581; EC 2.3.2.24]
Ube2q2 (105982370): ubiquitin-conjugating enzyme E2 Q2 [K10582; EC 2.3.2.23]
Ube2ql1 (105983782): ubiquitin-conjugating enzyme E2Q-like protein 1 isoform X1 [K10582; EC 2.3.2.23]
Ube2q1 (105984947): ubiquitin-conjugating enzyme E2 Q1 [K10582; EC 2.3.2.23]
Ube2s (105999497): ubiquitin-conjugating enzyme E2 S [K10583; EC 2.3.2.23]
Ube2u (105988825): ubiquitin-conjugating enzyme E2 U isoform X1 [K10584; EC 2.3.2.23]
Ube2z (106001838): ubiquitin-conjugating enzyme E2 Z [K10585; EC 2.3.2.23]
Birc6 (105983575): baculoviral IAP repeat-containing protein 6 [K10586; EC 2.3.2.23]
Ube3a (105982451): ubiquitin-protein ligase E3A isoform X1 [K10587; EC 2.3.2.26]
Ube3b (105984183): ubiquitin-protein ligase E3B [K10588; EC 2.3.2.26]
Ube3c (105993831): ubiquitin-protein ligase E3C [K10589; EC 2.3.2.26]
Trip12 (105993443): E3 ubiquitin-protein ligase TRIP12 isoform X1 [K10590; EC 2.3.2.26]
Nedd4 (105981045): E3 ubiquitin-protein ligase NEDD4 [K10591; EC 2.3.2.26]
Huwe1 (106000641): E3 ubiquitin-protein ligase HUWE1 isoform X1 [K10592; EC 2.3.2.26]
Ubr5 (105982711): E3 ubiquitin-protein ligase UBR5 [K10593; EC 2.3.2.26]
Herc1 (105980939): probable E3 ubiquitin-protein ligase HERC1 [K10594; EC 2.3.2.26]
Herc2 (105982335): E3 ubiquitin-protein ligase HERC2 [K10595; EC 2.3.2.26]
Ube4a (105980788): ubiquitin conjugation factor E4 A [K10596; EC 2.3.2.27]
Ube4b (105999473): ubiquitin conjugation factor E4 B isoform X1 [K10597; EC 2.3.2.27]
Ppil2 (105997187): peptidyl-prolyl cis-trans isomerase-like 2 [K10598; EC 5.2.1.8]
105997453: peptidyl-prolyl cis-trans isomerase-like 2 [K10598; EC 5.2.1.8]
Prpf19 (105995541): pre-mRNA-processing factor 19 [K10599; EC 2.3.2.27]
Ubox5 (105981687): RING finger protein 37 isoform X1 [K10600; EC 2.3.2.27]
Syvn1 (105989201): E3 ubiquitin-protein ligase synoviolin [K10601; EC 2.3.2.27]
Nhlrc1 (105996373): E3 ubiquitin-protein ligase NHLRC1 [K10602; EC 2.3.2.27]
Aire (105993971): autoimmune regulator [K10603]
Mgrn1 (105982224): E3 ubiquitin-protein ligase MGRN1 isoform X1 [K10604; EC 2.3.2.27]
Brca1 (105997512): breast cancer type 1 susceptibility protein [K10605; EC 2.3.2.27]
Fancl (105986864): E3 ubiquitin-protein ligase FANCL [K10606; EC 2.3.2.27]
Trim32 (105996179): E3 ubiquitin-protein ligase TRIM32 [K10607; EC 2.3.2.27]
Trim37 (105983248): E3 ubiquitin-protein ligase TRIM37 [K10608; EC 2.3.2.27]
Cul4b (105986948): cullin-4B [K10609]
Cul4a (105990349): cullin-4A [K10609]
Ddb1 (105995282): DNA damage-binding protein 1 [K10610]
Rnf7 (105995997): RING-box protein 2 isoform X1 [K10611]
Cul5 (105980810): cullin-5 [K10612]
Cul7 (105987740): cullin-7 [K10613]
Herc3 (105995875): probable E3 ubiquitin-protein ligase HERC3 isoform X1 [K10614; EC 2.3.2.26]
Herc4 (105986318): probable E3 ubiquitin-protein ligase HERC4 isoform X1 [K10615; EC 2.3.2.26]
Sae1 (105997979): SUMO-activating enzyme subunit 1 [K10684; EC 6.2.1.45]
Uba2 (105993167): SUMO-activating enzyme subunit 2 [K10685; EC 6.2.1.45]
Uba3 (105981270): NEDD8-activating enzyme E1 catalytic subunit [K10686; EC 6.2.1.64]
Ube2f (105981902): NEDD8-conjugating enzyme UBE2F [K10687; EC 2.3.2.34]
Ube2w (105994805): ubiquitin-conjugating enzyme E2 W [K10688; EC 2.3.2.23, 2.3.2.25]
Uba7 (105994628): ubiquitin-like modifier-activating enzyme 7 isoform X1 [K10698; EC 6.2.1.45]
Uba6 (105980290): ubiquitin-like modifier-activating enzyme 6 [K10699; EC 6.2.1.45]
Anapc13 (105994597): anaphase-promoting complex subunit 13 [K12456]
Nedd4l (105987650): E3 ubiquitin-protein ligase NEDD4-like isoform X1 [K13305; EC 2.3.2.26]
Birc2 (105980764): baculoviral IAP repeat-containing protein 2 [K16060]
Birc7 (105996312): baculoviral IAP repeat-containing protein 7 [K16061]
Pias2 (105984648): E3 SUMO-protein ligase PIAS2 isoform X1 [K16063; EC 2.3.2.-]
Pias3 (105987155): E3 SUMO-protein ligase PIAS3 isoform X1 [K16064; EC 2.3.2.-]
Pias4 (105990491): E3 SUMO-protein ligase PIAS4 [K16065; EC 2.3.2.27]
Ube2e1 (105981409): ubiquitin-conjugating enzyme E2 E1 [K20217; EC 2.3.2.23]
Ube2e2 (105981419): ubiquitin-conjugating enzyme E2 E2 [K20217; EC 2.3.2.23]
Ube2e3 (105996594): ubiquitin-conjugating enzyme E2 E3 [K20217; EC 2.3.2.23]
Cblb (105994912): E3 ubiquitin-protein ligase CBL-B isoform X1 [K22517; EC 2.3.2.27]
Cblc (105998002): E3 ubiquitin-protein ligase CBL-C [K22518; EC 2.3.2.27]
Anapc15 (105983962): anaphase-promoting complex subunit 15 isoform X1 [K25228]
Anapc16 (105992631): anaphase-promoting complex subunit 16 [K25229]

The pathway described above: Ubiquitin mediated proteolysis - Dipodomys ordii (Ord's kangaroo rat)
KEGG pathway dord04120
Class: Genetic Information Processing > Folding, sorting and degradation
